(S)-3-hydroxy-3-methylglutaryl-CoA degradation in Microbotryum silenes-dioicae

Class: Metabolic intermediate metabolism. Proteins placed by automatic annotation (unreviewed entries).

Sub-pathway: acetoacetate from (S)-3-hydroxy-3-methylglutaryl-CoA
Step 1 of 1: hydroxymethylglutaryl-CoA lyase (EC 4.1.3.4). Genes: BQ5605_C012g06946 (BQ5605_C012G06946, A0A2X0NPY9)
  (3S)-3-hydroxy-3-methylglutaryl-CoA = acetoacetate + acetyl-CoA [RHEA:24404]
